A KEGG organism pathway
Organism: Plectropomus leopardus (leopard coralgrouper) (Eukaryotes > Animals > Fishes > other Teleostei)
Genes are placed on KEGG's reference pathway by orthology. The organism may not use every step.

Interactions and regulation (reference wiring, genes placed by orthology):
- trh activates trhra group (trhra, trhr2, trhrb, 121947318 [TRHR]).
- trhra group activates gna11b group (gna11b, gna15.1, gnb1a, gnb1b, gnb2, gnb3a, gnb3b, gnb5b, gnb5a, gng3, gng4, gng10, gng12b, gngt1, 121938034 [GNA11], 121943941 [GNA14]).
- gna11b group activates plcb2 group (plcb2, plcb4b, plcb1l, plcb3).
- nppa activates 121945845 [NPR1] and npr3.
- 121945845 [NPR1] activates 3',5'-Cyclic GMP.
- 3',5'-Cyclic GMP activates prkg1b group (prkg1b, prkg2, prkg2l, prkg3, 121954489 [PRKG1]).
- npr3 activates gnai3 group (gnai3, gnai2b, gnai1, gnao1a, gnao1b, gnb1a, gnb1b, gnb2, gnb3a, gnb3b, gnb5b, gnb5a, gng3, gng4, gng10, gng12b, gngt1, 121949708 [GNAI], 121956064 [GNAI]).
- gnai3 group inhibits adcy2a group (adcy2a, adcy2b, adcy3a, adcy3b, adcy5, adcy7, adcy8, adcy9a, adcy9b, 121941164 [ADCY1], 121946801 [ADCY6], si:dkey-206f10.1).
- adcy2a group activates 3',5'-Cyclic AMP.
- 3',5'-Cyclic AMP activates prkacab group (prkacab, prkacbb, prkacaa, prkacba).
- Urodilatin activates npr3 and 121945845 [NPR1].
- ghrh activates ghrhrl.
- ghrhrl activates gnas group (gnas, gnb1a, gnb1b, gnb2, gnb3a, gnb3b, gnb5b, gnb5a, gng3, gng4, gng10, gng12b, gngt1, 121957044 [GNAS]).
- gnas group activates adcy2a group.
- sst1.2/sst1.1/sst5 activates sstr1b group (sstr1b, sstr3b, sstr3a, sstr5, 121956994 [SSTR2], 121958724 [SSTR2], 121958853 [SSTR2], 121956266 [SSTR5]).
- sstr1b group activates gnai3 group.
- gnrh2/gnrh3 activates gnrhr4 group (gnrhr4, gnrhr1, 121937868 [GNRHR], 121942778 [GNRHR], 121944273 [GNRHR]).
- gnrhr4 group activates gna11b group and gnas group.
- crhb group (crhb, ucn1, ucn3l, 121951943 [CRH], 121955872 [UCN], 121949115 [UCN2_3]) activates crhr2/121958681 [CRHR1].
- crhr2/121958681 [CRHR1] activates gna11b group, gnai3 group and gnas group.
- nppcl2 group (nppcl2, nppc, nppcl, nppal) activates npr2/121963470 [NPR2]/121966457 [NPR2] and npr3.
- npr2/121963470 [NPR2]/121966457 [NPR2] activates 3',5'-Cyclic GMP.
- L-Noradrenaline/L-Adrenaline activates adra1aa group (adra1aa, adra1ab, adra1d, 121948040 [ADRA1B], 121963605 [ADRA1B]), adra2a group (adra2a, adra2b, adra2c, adra2db, 121954914 [ADRA2A], 121959946 [ADRA2B], 121944545 [ADRA2C], 121962330 [ADRA2C]) and adrb1 group (adrb1, adrb2a, adrb3a, 121952477 [ADRB2]).
- adrb1 group activates gnas group and gnai3 group.
- adra2a group activates gnai3 group.
- adra1aa group activates gna11b group.
- hcrt activates hcrtr2.
- hcrtr2 activates gna11b group and gnas group.
- prlh2 activates prlhr2a group (prlhr2a, prlh2r, prlhr2b, si:dkey-202l22.3).
- prlhr2a group activates gna11b group and gnai3 group.
- agt activates agtr1b and 121947965 [AGTR2].
- 121947965 [AGTR2] activates gnai3 group.
- gnai3 group activates nos1.
- agtr1b activates gna11b group.
- 121945807 [HAMP]/121945808 [HAMP] inhibits slc40a1/si:ch211-254p10.2.
- Dopamine activates drd1a group (drd1a, drd1b, drd5a, 121942003 [DRD1], 121954930 [DRD5], 121959227 [DRD5]), drd2a group (drd2a, drd2l, drd3, drd4b, drd4a, 121946448 [DRD2]) and the complex of drd1a/drd1b/121942003 [DRD1] + drd2a/drd2l/121946448 [DRD2].
- drd2a group activates gnai3 group.
- drd1a group activates gnas group.
- drd1a/drd1b/121942003 [DRD1] activates gna11b group.
- drd1a/drd1b/121942003 [DRD1] binds drd2a/drd2l/121946448 [DRD2].
- pmchl/pmch activates mchr1a/mchr1b/mchr2b.
- mchr1a/mchr1b/mchr2b activates gna11b group and gnai3 group.
- oxt activates oxtra.
- oxtra activates gna11b group.
- avp activates avpr1aa/121961611 [AVPR1A] and avpr2ab group (avpr2ab, avpr2aa, avpr2b.1, avpr2l, 121950478 [AVPR2]).
- avpr2ab group activates gna11b group.
- avpr1aa/121961611 [AVPR1A] activates gnas group.
- igf3/igf1/igf2b activates igf1rb/igf1ra.
- igf1rb/igf1ra activates irs2b group (irs2b, irs4b, si:ch73-335l21.1, si:ch211-284e13.4, 121962687 [IRS2]).
- irs2b group activates pik3cb group (pik3cb, pik3cd, pik3r2, pik3r1, pik3r3b, 121951130 [PIK3CA_B_D], 121963985 [PIK3CA_B_D], 121938061 [PIK3R1_2_3], 121939825 [PIK3R1_2_3], 121951302 [PIK3R1_2_3]).
- ins/insb activates insra/insrb.
- insra/insrb activates irs2b group.
- gcgb/121962998 [GCG] activates gcgrb/gcgra/121959308 [GCGR].
- gcgrb/gcgra/121959308 [GCGR] activates gnas group and gna11b group.
- pdyn group (pdyn, pnoca, pnocb, 121951951 [PENK]) activates oprd1b group (oprd1b, oprd1a, oprk1, oprm1, oprl1, 121960972 [OPRK1]).
- oprd1b group activates gna11b group and gnai3 group.
- fshb group (fshb, tshba, cga, 121946440 [TSHB]) activates tshr/121960045 [TSHR].
- tshr/121960045 [TSHR] activates gnas group and gna11b group.
- smtla/gh1 activates ghra group (ghra, ghrb, crfa4, 121963062 [GHR]).
- ghra group activates jak2b/jak2a.
- jak2b/jak2a activates stat5a/121958483 [STAT5B].
- beta-Endorphin activates oprd1b group.
- iapp activates calcr/ramp2/121960505 [RAMP3].
- calcr/ramp2/121960505 [RAMP3] activates gnas group.
- epoa activates epor.
- epor activates jak2b/jak2a.
- ghrl activates ghsra.
- ghsra activates gnas group and gna11b group.
- cga activates fshr.
- fshr activates gnas group.
- 3',5'-Cyclic AMP activates rapgef3/rapgef4a/121951212 [RAPGEF4].
- lhb/cga/121966390 [LHB] activates lhcgr/121954385 [LHCGR].
- lhcgr/121954385 [LHCGR] activates gnas group and gna11b group.
- alpha-Melanotropin/beta-Melanotropin/gamma-Melanotropin activates mc1r group (mc1r, mc2r, mc4r, 121945598 [MC5R]).
- mc1r group activates gnas group, gnai3 group and gna11b group.
- Corticotropin activates mc1r group.
- cckb/121942144 [CCK]/121946181 [CCK] activates cckbrb/cckar/cckbra.
- cckbrb/cckar/cckbra activates gna11b group and gna12a group (gna12a, gna13b, gnb1a, gnb1b, gnb2, gnb3a, gnb3b, gnb5b, gnb5a, gng3, gng4, gng10, gng12b, gngt1, 121958546 [GNA13]).
- gna12a group activates rhoab group (rhoab, rhoaa, 121947389 [RHOA], 121947390 [RHOA], 121956625 [RHOA], 121959201 [RHOA], 121966262 [RHOA]).
- gucy2ca/gucy2cb activates 3',5'-Cyclic GMP.
- prl/prl2/121950753 [PRL] activates prlra.
- prlra activates jak2b/jak2a.
- jak2b/jak2a activates stat3/stat5a/121958483 [STAT5B].
- Triiodothyronine activates thrab/thrb/121956318 [THRA].
- vip activates ghrhrb group (ghrhrb, ghrhra, vipr1b, 121951680 [VIPR1], 121951761 [VIPR2]).
- ghrhrb group activates gnas group, gnai3 group and gna11b group.
- calca/121950511 [CALC] activates calcr.
- calcr activates gnas group, gnai3 group and gna11b group.
- Triiodothyronine activates itgb3a/itgb3b.
- itgb3a/itgb3b activates plcb2 group and src/121956703 [SRC].
- Thyroxine activates itgb3a/itgb3b.
- Calcitonin gene-related peptide 1/Calcitonin gene-related peptide 2 activates calcr.
- Estradiol-17beta activates esr1/esr2b/esr2a and gper1.
- gper1 activates gnas group.
- esr1/esr2b/esr2a activates src/121956703 [SRC].
- src/121956703 [SRC] activates pik3cb group.
- smad1/smad5/smad9 activates smad10a group (smad10a, smad4a, 121939292 [SMAD4], 121944631 [SMAD4]).
- pth4/pthlhb/pthlha activates pth1r/pth3r.
- pth1r/pth3r activates gna11b group and gnas group.
- lepb activates lepr.
- lepr activates jak2b/jak2a.
- thpo activates mpl.
- mpl activates jak2b/jak2a.
- adipor1a/adipor2 activates appl1.
- appl1 activates stk11.

Genes:
- pik3cb (121942910): phosphatidylinositol 4,5-bisphosphate 3-kinase catalytic subunit beta isoform [K00922; EC 2.7.1.153]
- pik3cd (121947071): phosphatidylinositol 4,5-bisphosphate 3-kinase catalytic subunit delta isoform isoform X1 [K00922; EC 2.7.1.153]
- 121951130: phosphatidylinositol 4,5-bisphosphate 3-kinase catalytic subunit alpha isoform [K00922; EC 2.7.1.153]
- 121963985: phosphatidylinositol 4,5-bisphosphate 3-kinase catalytic subunit alpha isoform-like isoform X1 [K00922; EC 2.7.1.153]
- dio1 (121941229): type I thyroxine 5'-deiodinase [K01562; EC 1.21.99.4]
- 121938061: phosphatidylinositol 3-kinase regulatory subunit alpha [K02649]
- 121939825: phosphatidylinositol 3-kinase regulatory subunit gamma-like [K02649]
- 121951302: phosphatidylinositol 3-kinase regulatory subunit gamma-like [K02649]
- pik3r2 (121951926): phosphatidylinositol 3-kinase regulatory subunit beta [K02649]
- pik3r1 (121959511): phosphatidylinositol 3-kinase regulatory subunit alpha [K02649]
- pik3r3b (121962939): LOW QUALITY PROTEIN: phosphoinositide-3-kinase, regulatory subunit 3b (gamma) [K02649]
- adra1aa (121944926): adrenoceptor alpha 1Aa [K04135]
- adra1ab (121959798): alpha-1A adrenergic receptor [K04135]
- 121948040: alpha-1A adrenergic receptor-like [K04136]
- 121963605: alpha-1B adrenergic receptor-like [K04136]
- adra1d (121942317): alpha-1D adrenergic receptor [K04137]
- adra2a (121942622): alpha-2A adrenergic receptor [K04138]
- 121954914: alpha-2A adrenergic receptor-like [K04138]
- adra2b (121944596): alpha-2B adrenergic receptor [K04139]
- 121959946: alpha-2B adrenergic receptor-like [K04139]
- adra2c (121942481): alpha-2C adrenergic receptor [K04140]
- 121944545: alpha-2Db adrenergic receptor-like isoform X1 [K04140]
- adra2db (121948429): alpha-2Db adrenergic receptor [K04140]
- 121962330: alpha-2 adrenergic receptor [K04140]
- adrb1 (121958919): beta-1 adrenergic receptor [K04141]
- adrb2a (121948198): adrenoceptor beta 2, surface a [K04142]
- 121952477: beta-2 adrenergic receptor-like [K04142]
- adrb3a (121944955): adrenoceptor beta 3a [K04143]
- 121942003: D(1) dopamine receptor-like [K04144]
- drd1a (121948194): D(1) dopamine receptor [K04144]
- drd1b (121952926): dopamine receptor D1b [K04144]
- drd2a (121943238): dopamine receptor D2a [K04145]
- drd2l (121945796): dopamine receptor D2 like [K04145]
- 121946448: 5-hydroxytryptamine receptor 1-like [K04145]
- drd3 (121960747): D(3) dopamine receptor [K04146]
- drd4b (121939267): D(4) dopamine receptor-like [K04147]
- drd4a (121950530): D(4) dopamine receptor-like [K04147]
- agtr1b (121960597): type-1 angiotensin II receptor [K04166]
- 121947965: type-2 angiotensin II receptor-like [K04167]
- cckbrb (121949495): cholecystokinin receptor [K04194]
- cckar (121962462): cholecystokinin receptor type A [K04194]
- cckbra (121962672): cholecystokinin receptor-like [K04194]
- mc1r (121942601): melanocyte-stimulating hormone receptor [K04199]
- mc2r (121946006): adrenocorticotropic hormone receptor [K04200]
- mc4r (121960681): melanocortin receptor 4 [K04202]
- 121945598: LOW QUALITY PROTEIN: melanocortin receptor 5-like [K04203]
- oprd1b (121946185): delta-type opioid receptor-like [K04213]
- oprd1a (121957838): opioid receptor, delta 1a [K04213]
- oprk1 (121951486): kappa-type opioid receptor [K04214]
- 121960972: kappa-type opioid receptor-like [K04214]
- oprm1 (121954984): mu-type opioid receptor isoform X1 [K04215]
- oprl1 (121946826): nociceptin receptor [K04216]
- sstr1b (121962368): somatostatin receptor type 1 [K04217]
- 121956994: somatostatin receptor type 2-like [K04218]
- 121958724: somatostatin receptor type 2-like [K04218]
- 121958853: somatostatin receptor type 2 [K04218]
- sstr3b (121942394): somatostatin receptor type 5 [K04219]
- sstr3a (121956988): somatostatin receptor type 5 [K04219]
- sstr5 (121941662): somatostatin-like receptor F_48D10.1 [K04221]
- 121956266: somatostatin receptor type 5-like isoform X1 [K04221]
- avpr1aa (121950536): arginine vasopressin receptor 1Aa [K04226]
- 121961611: arg8-vasotocin receptor-like [K04226]
- avpr2ab (121947193): vasopressin V2 receptor-like [K04228]
- avpr2aa (121947299): vasopressin V2 receptor-like isoform X1 [K04228]
- 121950478: vasopressin V2 receptor-like [K04228]
- avpr2b.1 (121950543): vasopressin V2 receptor [K04228]
- avpr2l (121961435): arginine vasopressin receptor 2, like [K04228]
- oxtra (121956173): oxytocin receptor [K04229]
- hcrtr2 (121954503): orexin receptor type 2 [K04239]
- gper1 (121956121): G-protein coupled estrogen receptor 1 [K04246]
- fshr (121958709): LOW QUALITY PROTEIN: follicle-stimulating hormone receptor [K04247]
- lhcgr (121954234): lutropin-choriogonadotropic hormone receptor [K04248]
- 121954385: lutropin-choriogonadotropic hormone receptor-like [K04248]
- tshr (121955334): thyrotropin receptor [K04249]
- 121960045: thyrotropin receptor-like [K04249]
- 121937868: gonadotropin-releasing hormone II receptor-like [K04280]
- 121942778: putative gonadotropin-releasing hormone II receptor [K04280]
- 121944273: gonadotropin-releasing hormone II receptor-like [K04280]
- gnrhr4 (121950240): gonadotropin releasing hormone receptor 4 [K04280]
- gnrhr1 (121957976): gonadotropin-releasing hormone II receptor-like [K04280]
- trhra (121946154): thyrotropin-releasing hormone receptor [K04282]
- 121947318: thyrotropin-releasing hormone receptor-like [K04282]
- trhr2 (121950206): thyrotropin releasing hormone receptor 2 [K04282]
- trhrb (121957844): thyrotropin-releasing hormone receptor b [K04282]
- ghsra (121953947): growth hormone secretagogue receptor a [K04284]
- si:dkey-202l22.3 (121943433): 7 transmembrane receptor domain-containing protein [K04314]
- prlhr2a (121945057): prolactin releasing hormone receptor 2a [K04314]
- prlh2r (121954078): prolactin releasing hormone 2 receptor [K04314]
- prlhr2b (121960319): prolactin-releasing peptide receptor-like [K04314]
- mchr1a (121941496): melanin-concentrating hormone receptor 1-like [K04320]
- mchr1b (121956083): melanin-concentrating hormone receptor 1 [K04320]
- prkacab (121941832): cAMP-dependent protein kinase catalytic subunit alpha [K04345; EC 2.7.11.11]
- prkacbb (121951289): cAMP-dependent protein kinase catalytic subunit beta [K04345; EC 2.7.11.11]
- prkacaa (121956428): protein kinase, cAMP-dependent, catalytic, alpha, genome duplicate a isoform X1 [K04345; EC 2.7.11.11]
- prkacba (121966133): protein kinase, cAMP-dependent, catalytic, beta a isoform X1 [K04345; EC 2.7.11.11]
- gna12a (121941718): guanine nucleotide-binding protein subunit alpha-12 [K04346]
- gng12b (121941339): guanine nucleotide-binding protein G(I)/G(S)/G(O) subunit gamma-12 [K04347]
- rapgef4a (121948803): Rap guanine nucleotide exchange factor 4 [K04351]
- 121951212: Rap guanine nucleotide exchange factor 4 [K04351]
- jak2b (121943967): tyrosine-protein kinase JAK2 isoform X1 [K04447; EC 2.7.10.2]
- jak2a (121959857): tyrosine-protein kinase JAK2a [K04447; EC 2.7.10.2]
- 121939292: mothers against decapentaplegic homolog 4 [K04501]
- 121944631: mothers against decapentaplegic homolog 4 [K04501]
- smad10a (121957650): mothers against decapentaplegic homolog 4 [K04501]
- smad4a (121959609): mothers against decapentaplegic homolog 4 [K04501]
- rhoab (121946466): rho-related GTP-binding protein RhoA-B [K04513]
- 121947389: rho-related GTP-binding protein RhoA-D [K04513]
- 121947390: rho-related GTP-binding protein RhoA-C-like [K04513]
- rhoaa (121947494): rho-related GTP-binding protein RhoA-A [K04513]
- 121956625: rho-related GTP-binding protein RhoA-B [K04513]
- 121959201: rho-related GTP-binding protein RhoA-D-like [K04513]
- rhoaa (121962278): rho-related GTP-binding protein RhoA-C [K04513]
- 121966262: rho-related GTP-binding protein RhoA-C-like [K04513]
- ins (121938184): insulin [K04526]
- insb (121948354): preproinsulin b [K04526]
- insra (121950966): LOW QUALITY PROTEIN: insulin receptor a [K04527; EC 2.7.10.1]
- insrb (121966672): insulin receptor b [K04527; EC 2.7.10.1]
- gnao1a (121949902): guanine nucleotide-binding protein G(o) subunit alpha [K04534]
- gnao1b (121950142): guanine nucleotide-binding protein G(o) subunit alpha [K04534]
- gnb1a (121946532): guanine nucleotide-binding protein G(I)/G(S)/G(T) subunit beta-1 [K04536]
- gnb1b (121958206): guanine nucleotide-binding protein G(I)/G(S)/G(T) subunit beta-1 [K04536]
- gnb2 (121952450): guanine nucleotide-binding protein G(I)/G(S)/G(T) subunit beta-2 [K04537]
- gnb5b (121943381): guanine nucleotide-binding protein subunit beta-5 [K04539]
- gnb5a (121950248): guanine nucleotide-binding protein subunit beta-5 [K04539]
- gng3 (121952620): guanine nucleotide-binding protein G(I)/G(S)/G(O) subunit gamma-3 [K04540]
- gng4 (121954659): guanine nucleotide-binding protein G(I)/G(S)/G(O) subunit gamma-4 [K04541]
- gng10 (121960184): guanine nucleotide-binding protein G(I)/G(S)/G(O) subunit gamma-10 [K04545]
- gngt1 (121957403): guanine nucleotide-binding protein G(T) subunit gamma-T1 [K04548]
- calcr (121957932): calcitonin gene-related peptide type 1 receptor [K04576]
- 121958681: corticotropin-releasing factor receptor 1-like [K04578]
- crhr2 (121951573): corticotropin-releasing factor receptor 2 [K04579]
- gcgrb (121942393): glucagon receptor [K04583]
- gcgra (121956424): glucagon receptor [K04583]
- 121959308: glucagon receptor-like [K04583]
- ghrhrl (121963709): growth hormone releasing hormone receptor, like [K04584]
- pth1r (121951878): parathyroid hormone/parathyroid hormone-related peptide receptor [K04585]
- pth3r (121959095): parathyroid hormone 3 receptor isoform X1 [K04585]
- ghrhrb (121939709): pituitary adenylate cyclase-activating polypeptide type I receptor [K04589]
- ghrhra (121951229): pituitary adenylate cyclase-activating polypeptide type I receptor-like [K04589]
- 121951680: vasoactive intestinal polypeptide receptor-like [K04589]
- vipr1b (121960976): vasoactive intestinal polypeptide receptor 1b [K04589]
- 121951761: vasoactive intestinal polypeptide receptor 2-like [K04590]
- gnai3 (121946439): guanine nucleotide-binding protein G(i) subunit alpha [K04630]
- 121949708: guanine nucleotide-binding protein G(i) subunit alpha [K04630]
- 121956064: guanine nucleotide-binding protein G(i) subunit alpha [K04630]
- gnai2b (121958365): guanine nucleotide-binding protein G(i) subunit alpha [K04630]
- gnai1 (121961132): guanine nucleotide-binding protein G(i) subunit alpha [K04630]
- gnas (121946698): guanine nucleotide-binding protein G(s) subunit alpha [K04632]
- 121957044: guanine nucleotide-binding protein G(s) subunit alpha [K04632]
- 121938034: guanine nucleotide-binding protein subunit alpha-11 [K04635]
- gna11b (121953479): guanine nucleotide-binding protein subunit alpha-11 [K04635]
- 121943941: guanine nucleotide-binding protein subunit alpha-14 [K04636]
- gna15.1 (121938000): guanine nucleotide-binding protein subunit alpha-15 [K04637]
- gna13b (121957290): guanine nucleotide-binding protein subunit alpha-13 [K04639]
- 121958546: guanine nucleotide-binding protein subunit alpha-13 [K04639]
- amh (121939115): anti-mullerian hormone [K04665]
- bmpr1aa (121954250): LOW QUALITY PROTEIN: bone morphogenetic protein receptor type-1A-like [K04673; EC 2.7.11.30]
- 121949010: activin receptor type-1-like [K04675; EC 2.7.11.30]
- acvr1l (121953590): activin receptor type-1 [K04675; EC 2.7.11.30]
- smad1 (121942287): mothers against decapentaplegic homolog 1 [K04676]
- stat3 (121956091): signal transducer and activator of transcription 3 isoform X1 [K04692]
- mchr2b (121948375): melanin-concentrating hormone receptor 2 [K05054]
- lepr (121964512): leptin receptor isoform X1 [K05062]
- epor (121956701): erythropoietin receptor [K05079]
- ghra (121944574): growth hormone receptor a [K05080]
- ghrb (121959708): growth hormone receptor b isoform X1 [K05080]
- crfa4 (121962928): prolactin receptor-like [K05080]
- 121963062: uncharacterized protein LOC121963062 [K05080]
- prlra (121960190): prolactin receptor a [K05081]
- mpl (121964260): thrombopoietin receptor [K05082]
- igf1rb (121941149): insulin-like growth factor 1b receptor [K05087; EC 2.7.10.1]
- igf1ra (121949679): insulin-like growth factor 1a receptor isoform X1 [K05087; EC 2.7.10.1]
- 121942144: gastrin/cholecystokinin-like peptide [K05226]
- 121946181: cholecystokinin-like [K05226]
- cckb (121958024): cholecystokinin [K05226]
- 121955516: pro-opiomelanocortin-like [K05228]
- pomca (121964515): proopiomelanocortin a [K05228]
- pmchl (121960211): pro-melanin-concentrating hormone, like [K05229]
- pmch (121961088): pro-MCH [K05229]
- sst1.2 (121942757): somatostatin 1.2 [K05237]
- sst1.1 (121943654): somatostatin 1, tandem duplicate 1 isoform X1 [K05237]
- sst5 (121961868): LOW QUALITY PROTEIN: somatostatin-1A [K05237]
- avp (121944196): vasopressin-neurophysin 2-copeptin [K05242]
- oxt (121944360): oxytocin-neurophysin 1 [K05243]
- hcrt (121956485): orexin [K05246]
- fshb (121944248): follitropin subunit beta [K05251]
- 121946440: follitropin subunit beta-like [K05251]
- tshba (121951446): thyroid stimulating hormone subunit beta a [K05251]
- gnrh2 (121954669): progonadoliberin-2 [K05252]
- gnrh3 (121954719): progonadoliberin-3 [K05252]
- trh (121947236): pro-thyrotropin-releasing hormone [K05253]
- ghrl (121960630): ghrelin/obestatin prepropeptide [K05254]
- 121951943: corticoliberin-1-like [K05256]
- crhb (121960703): corticotropin releasing hormone b [K05256]
- 121949115: urocortin-3-like [K05257]
- ucn3l (121966944): urocortin 3, like [K05257]
- gcgb (121948964): glucagon b [K05259]
- 121962998: glucagon-1-like [K05259]
- ghrh (121952601): somatoliberin [K05260]
- vip (121954920): VIP peptides [K05264]
- mlnr (121943605): growth hormone secretagogue receptor type 1 [K05266]
- 121956834: growth hormone secretagogue receptor type 1-like [K05266]
- prlh2 (121960363): prolactin releasing hormone 2 [K05269]
- lepb (121961657): leptin-B-like [K05424]
- epoa (121962046): erythropoietin isoform X1 [K05437]
- smtla (121943686): somatolactin alpha [K05438]
- gh1 (121965607): somatotropin [K05438]
- prl (121939765): prolactin-like [K05439]
- 121950753: prolactin-like [K05439]
- prl (121956319): LOW QUALITY PROTEIN: prolactin [K05439]
- prl2 (121961619): prolactin 2 [K05439]
- igf3 (121947581): insulin-like growth factor 3 [K05459]
- igf1 (121961360): insulin-like growth factor I [K05459]
- 121956318: thyroid hormone receptor alpha isoform X1 [K05547]
- thrab (121958714): thyroid hormone receptor alpha isoform X1 [K05547]
- src (121946548): proto-oncogene tyrosine-protein kinase Src [K05704; EC 2.7.10.2]
- 121956703: proto-oncogene tyrosine-protein kinase Src-like isoform X1 [K05704; EC 2.7.10.2]
- 121954930: D(1)-like dopamine receptor [K05840]
- drd5a (121956125): D(1B) dopamine receptor-like [K05840]
- 121959227: D(5)-like dopamine receptor [K05840]
- plcb2 (121953951): 1-phosphatidylinositol 4,5-bisphosphate phosphodiesterase beta-2 [K05858; EC 3.1.4.11]
- plcb4b (121955137): LOW QUALITY PROTEIN: 1-phosphatidylinositol 4,5-bisphosphate phosphodiesterase beta-4-like [K05858; EC 3.1.4.11]
- plcb1l (121955489): LOW QUALITY PROTEIN: 1-phosphatidylinositol 4,5-bisphosphate phosphodiesterase beta-1 [K05858; EC 3.1.4.11]
- plcb3 (121961861): 1-phosphatidylinositol 4,5-bisphosphate phosphodiesterase beta-3 [K05858; EC 3.1.4.11]
- itgb3a (121956048): integrin beta-3-like [K06493]
- itgb3b (121958498): integrin beta-3b [K06493]
- thpo (121951754): thrombopoietin [K06854]
- irs2b (121949440): insulin receptor substrate 2 [K07187]
- irs4b (121961832): insulin receptor substrate 2-B [K07187]
- 121962687: insulin receptor substrate 2-like [K07187]
- adipor1a (121953392): adiponectin receptor [K07297]
- adipor2 (121961414): adiponectin receptor [K07297]
- adipor1a (121964579): adiponectin receptor [K07297]
- stk11 (121951259): serine/threonine-protein kinase STK11 [K07298; EC 2.7.11.1]
- 121954489: cGMP-dependent protein kinase 1-like [K07376; EC 2.7.11.12]
- prkg1b (121959293): cGMP-dependent protein kinase 1 [K07376; EC 2.7.11.12]
- gnb3a (121945279): guanine nucleotide-binding protein G(I)/G(S)/G(T) subunit beta-3 [K07825]
- gnb3b (121958031): guanine nucleotide-binding protein G(I)/G(S)/G(T) subunit beta-3 [K07825]
- rapgef3 (121946557): Rap guanine nucleotide exchange factor 3 [K08014]
- iapp (121961148): calcitonin gene-related peptide 1 [K08039]
- 121941164: adenylate cyclase type 1-like [K08041; EC 4.6.1.1]
- adcy2a (121946261): adenylate cyclase 2 [K08042; EC 4.6.1.1]
- adcy2b (121957695): adenylate cyclase 2 [K08042; EC 4.6.1.1]
- adcy3a (121945854): adenylate cyclase 3 [K08043; EC 4.6.1.1]
- adcy3b (121955311): adenylate cyclase 3 [K08043; EC 4.6.1.1]
- adcy5 (121948834): adenylate cyclase 5 [K08045; EC 4.6.1.1]
- 121946801: adenylate cyclase 6 [K08046; EC 4.6.1.1]
- adcy7 (121939187): adenylate cyclase 7 [K08047; EC 4.6.1.1]
- adcy8 (121951261): adenylate cyclase 8 [K08048; EC 4.6.1.1]
- si:dkey-206f10.1 (121955835): adenylate cyclase 8 [K08048; EC 4.6.1.1]
- adcy9a (121941820): adenylate cyclase 9 [K08049; EC 4.6.1.1]
- adcy9b (121956605): adenylate cyclase 9 [K08049; EC 4.6.1.1]
- slc16a10 (121955400): monocarboxylate transporter 10 [K08187]
- slc16a2 (121947960): monocarboxylate transporter 8 [K08231]
- thrb (121957860): thyroid hormone receptor beta [K08362]
- ramp2 (121956928): receptor activity modifying protein 2 [K08448]
- 121960505: receptor activity modifying protein 3 [K08449]
- lhb (121954447): lutropin subunit beta [K08521]
- 121966390: gonadotropin subunit beta-2 [K08521]
- cga (121953465): glycoprotein hormones alpha chain [K08522]
- esr1 (121955673): estrogen receptor [K08550]
- esr2b (121953919): estrogen receptor 2b [K08551]
- esr2a (121955553): estrogen receptor 2a isoform X1 [K08551]
- appl1 (121960409): DCC-interacting protein 13 alpha [K08733]
- 121943423: solute carrier organic anion transporter family member 1C1-like [K08747]
- 121950144: solute carrier organic anion transporter family member 1C1-like [K08747]
- 121961436: solute carrier organic anion transporter family member 1C1-like [K08747]
- 121961584: LOW QUALITY PROTEIN: solute carrier organic anion transporter family member 1C1-like [K08747]
- agt (121955030): angiotensinogen [K09821]
- stat5a (121956090): signal transducer and activator of transcription 5A [K11224]
- 121958483: signal transducer and activator of transcription 5B-like [K11224]
- gucy2ca (121957007): heat-stable enterotoxin receptor [K12320; EC 4.6.1.2]
- gucy2cb (121959101): heat-stable enterotoxin receptor-like [K12320; EC 4.6.1.2]
- 121945845: atrial natriuretic peptide receptor 1-like [K12323; EC 4.6.1.2]
- npr2 (121959522): atrial natriuretic peptide receptor 2 isoform X1 [K12324; EC 4.6.1.2]
- 121963470: atrial natriuretic peptide receptor 2-like [K12324; EC 4.6.1.2]
- 121966457: atrial natriuretic peptide receptor 1-like [K12324; EC 4.6.1.2]
- npr3 (121945013): atrial natriuretic peptide clearance receptor [K12325]
- calca (121945546): calcitonin/calcitonin-related polypeptide, alpha [K12332]
- 121950511: calcitonin-1 isoform X1 [K12332]
- nppa (121947155): natriuretic peptide A [K12334]
- nppcl2 (121940241): natriuretic peptide C [K12336]
- nppc (121941211): natriuretic peptide C [K12336]
- nppcl (121945305): natriuretic peptide C [K12336]
- nppal (121947158): natriuretic peptide C [K12336]
- nos1 (121943974): nitric-oxide synthase, brain [K13240; EC 1.14.13.39]
- bmpr1bb (121937697): bone morphogenetic protein receptor type-1B [K13578; EC 2.7.11.30]
- bmpr1ba (121943931): bone morphogenetic protein receptor type-1B [K13578; EC 2.7.11.30]
- igf2b (121949712): insulin-like growth factor 2b [K13769]
- si:ch211-254p10.2 (121946245): solute carrier family 40 member 1 [K14685]
- slc40a1 (121948853): solute carrier family 40 member 1 [K14685]
- hephl1b (121952598): hephaestin [K14735; EC 1.16.3.1]
- pdyn (121947528): proenkephalin-B [K15840]
- si:ch73-335l21.1 (121939025): insulin receptor substrate 1-B [K16172]
- si:ch211-284e13.4 (121952980): insulin receptor substrate 1-B [K16172]
- smad5 (121947881): mothers against decapentaplegic homolog 5 [K16790]
- smad9 (121952333): mothers against decapentaplegic homolog 9 [K16791]
- 121951951: proenkephalin-A-like [K18832]
- prkg2 (121944718): cGMP-dependent protein kinase 2 [K19477; EC 2.7.11.12]
- prkg2l (121954433): cGMP-dependent protein kinase 2 [K19477; EC 2.7.11.12]
- prkg3 (121956012): cGMP-dependent protein kinase 2 [K19477; EC 2.7.11.12]
- pth4 (121948719): parathyroid hormone-related hormone [K22608]
- pthlhb (121949668): parathyroid hormone-related hormone [K22608]
- pthlha (121961661): parathyroid hormone-related hormone [K22608]
- 121945807: hepcidin-like isoform X1 [K23106]
- 121945808: hepcidin-like [K23106]
- 121955872: UI-like [K23142]
- ucn1 (121955959): urotensin 1 [K23142]
- pnoca (121945638): prepronociceptin [K25696]
- pnocb (121956003): prepronociceptin b [K25696]

This pathway is Hormone signaling - Plectropomus leopardus (leopard coralgrouper).
KEGG pathway plep04081
Class: Environmental Information Processing > Signaling molecules and interaction
